Organism: Lysinibacillus odysseyi 34hs-1 = NBRC 100172. Proteins placed by automatic annotation (unreviewed entries).

Sub-pathway: dimethylallyl diphosphate from (2E)-4-hydroxy-3-methylbutenyl diphosphate
Step 1 of 1: 4-hydroxy-3-methylbut-2-enyl diphosphate reductase (EC 1.17.7.4). Genes: ispH (CD32_19380, A0A0A3I9U1)
  isopentenyl diphosphate + 2 oxidized [2Fe-2S]-[ferredoxin] + H2O = (2E)-4-hydroxy-3-methylbut-2-enyl diphosphate + 2 reduced [2Fe-2S]-[ferredoxin] + 2 H(+) [RHEA:24488]
  dimethylallyl diphosphate + 2 oxidized [2Fe-2S]-[ferredoxin] + H2O = (2E)-4-hydroxy-3-methylbut-2-enyl diphosphate + 2 reduced [2Fe-2S]-[ferredoxin] + 2 H(+) [RHEA:24825]

Pathway: dimethylallyl diphosphate biosynthesis (isoprenoid biosynthesis) in Lysinibacillus odysseyi 34hs-1 = NBRC 100172.
